Organism: Octadecabacter arcticus 238, genome GCF_000155735.2 (Alphaproteobacteria); 8 of 12 orthologous groups of one pathway present.

- ribA, GTP cyclohydrolase II (COG0807; EC 3.5.4.25): OA238_RS15175 (WP_015495849.1, 382 aa), OA238_RS22620 (WP_015497008.1, 364 aa)
  GTP + 4 H2O = 2,5-diamino-6-hydroxy-4-(5-phosphoribosylamino)-pyrimidine + formate + 2 phosphate + 3 H(+)
- RibD1, Diaminohydroxyphosphoribosylaminopyrimidine deaminase (COG0117; EC 3.5.4.26): OA238_RS15205 (WP_015495854.1, 359 aa)
  2,5-diamino-6-hydroxy-4-(5-phosphoribosylamino)-pyrimidine + H2O + H(+) = 5-amino-6-(5-phospho-D-ribosylamino)uracil + NH4(+)
- RibD2, 5-amino-6-(5-phosphoribosylamino)uracil reductase (COG1985; EC 1.1.1.193): OA238_RS15205 (WP_015495854.1, 359 aa)
  5-amino-6-(5-phospho-D-ribitylamino)uracil + NADP(+) = 5-amino-6-(5-phospho-D-ribosylamino)uracil + NADPH + H(+)
- RibB, 3,4-dihydroxy-2-butanone 4-phosphate synthase (COG0108; EC 4.1.99.12): OA238_RS15175 (WP_015495849.1, 382 aa)
  D-ribulose 5-phosphate = (2S)-2-hydroxy-3-oxobutyl phosphate + formate + H(+)
- RibE, 6,7-dimethyl-8-ribityllumazine synthase (COG0054; EC 2.5.1.78): OA238_RS15170 (WP_015495848.1, 179 aa), OA238_RS22000 (WP_044037384.1, 147 aa), OA238_RS23265 (WP_015497104.1, 145 aa)
  (2S)-2-hydroxy-3-oxobutyl phosphate + 5-amino-6-(D-ribitylamino)uracil = 6,7-dimethyl-8-(1-D-ribityl)lumazine + phosphate + 2 H2O + H(+)
- RibC, Riboflavin synthase (COG0307; EC 2.5.1.9): OA238_RS15185 (WP_015495851.1, 202 aa)
  2 6,7-dimethyl-8-(1-D-ribityl)lumazine + H(+) = 5-amino-6-(D-ribitylamino)uracil + riboflavin
- RibF1, FAD synthase (COG0196; EC 2.7.7.2): OA238_RS17835 (WP_044037116.1, 314 aa)
  FMN + ATP + H(+) = FAD + diphosphate
- RibL, FAD synthase (COG0615; EC 2.7.7.2): OA238_RS27040 (WP_015497621.1, 136 aa)
  FMN + ATP + H(+) = FAD + diphosphate
Not found in this genome: gch3 (COG2429), ArfB (COG1402), RibCA (COG1731), RifK (COG1339)

Pathway or system: Riboflavin/FAD biosynthesis.
